MapMan bin: Protein biosynthesis > ribosome biogenesis > rRNA biosynthesis > ITS2 rRNA removal > pre-rRNA cleavage factor (LAS1)
Species: Amborella trichopoda
Database: MapMan bin assignment (PLAZA 5.0)
Identifier: 17.1.1.9.1
Parent bin: Protein biosynthesis > ribosome biogenesis > rRNA biosynthesis > ITS2 rRNA removal

Genes assigned to this bin (1):
- ATR1096G100
